Organism: Mucilaginibacter xinganensis. Proteins placed by automatic annotation (unreviewed entries).

Sub-pathway: acetyl-CoA from acetate
Step 1 of 2: acetate kinase (EC 2.7.2.1). Genes: ackA (MuYL_0046, A0A223NPW9)
  acetate + ATP = acetyl phosphate + ADP [RHEA:11352]
Step 2 of 2: phosphate acetyltransferase (EC 2.3.1.8). Genes: MuYL_0047 (A0A223NQB9)
  acetyl-CoA + phosphate = acetyl phosphate + CoA [RHEA:19521]

Pathway: acetyl-CoA biosynthesis (metabolic intermediate biosynthesis) in Mucilaginibacter xinganensis.
